Lysine metabolism in Thiothrix flexilis DSM 14609
Subsystem of EMBL GEMs Thiothrix flexilis DSM 14609, a genome-scale metabolic model of Thiothrix flexilis DSM 14609. It holds 6 reactions and 6 genes.
The model file names no subsystems; reactions are grouped by the subsystem or pathway that their identifiers have in BiGG, VMH, KEGG or MetaCyc, so a group may be only a fragment of its pathway.

1. Lysine oxygenase (LYSMO), EC 1.13.12.2
   L-Lysine + O2 => CO2 + H+ + H2O + 5-Aminopentanamide  (cytosol)
   Genes: WP_020558210.1

2. APENTAMAH, EC 3.5.1.30
   H2O + 5-Aminopentanamide => 5-Aminopentanoate + Ammonia  (cytosol)
   Genes: WP_020558209.1

3. 5-aminopentanoate:2-oxoglutarate aminotransferase (APTNAT), EC 2.6.1.48
   2-Oxoglutarate + 5-Aminopentanoate <=> L-Glutamate + 5-Oxopentanoate  (cytosol)
   Genes: WP_020559772.1

4. Glutarate-semialdehyde:NAD+ oxidoreductase (OXPTNDH), EC 1.2.1.20
   H2O + NAD+ + 5-Oxopentanoate => 2 H+ + NADH + Glutarate  (cytosol)
   Genes: WP_020557899.1

5. Glutaryl-CoA synthetase (GLCOAS), EC 6.2.1.6
   ATP + CoA + Glutarate => ADP + Phosphate + Glutaryl-CoA  (cytosol)
   Genes: WP_020559195.1

6. Glutaryl-CoA dehydrogenase (citosol) (GLUTCOADHc), EC 1.3.99.7
   FAD + H+ + Glutaryl-CoA => Crotonoyl-CoA + CO2 + FADH2  (cytosol)
   Genes: WP_020561151.1